Betaine biosynthesis via choline pathway in Pseudomonas simiae

Class: Amine and polyamine biosynthesis. Proteins placed by automatic annotation (unreviewed entries).

Sub-pathway: betaine from betaine aldehyde
Step 1 of 1: betaine-aldehyde dehydrogenase (EC 1.2.1.8); choline dehydrogenase (EC 1.1.99.1). Genes: betA (PS417_26345, A0A1N7UDI2)
  betaine aldehyde + NAD(+) + H2O = glycine betaine + NADH + 2 H(+) [RHEA:15305]
  choline + A = betaine aldehyde + AH2 [RHEA:17433]
Step 1 of 1: betaine-aldehyde dehydrogenase (EC 1.2.1.8). Genes: betB (PS417_26340, A0A1N7U503)
  betaine aldehyde + NAD(+) + H2O = glycine betaine + NADH + 2 H(+) [RHEA:15305]
  betaine aldehyde + NADP(+) + H2O = glycine betaine + NADPH + 2 H(+) [RHEA:30067]

Not placed at a step:
Other members. Genes: betI (PS417_26335, A0A1N7UGG3)
